MapMan bin: Protein homeostasis > ubiquitin-proteasome system > membrane-associated protein degradation > ER-associated protein degradation (ERAD) > HRD1 E3 ubiquitin ligase complex > associated plant-specific component EBS7
Species: Physcomitrium patens
Database: MapMan bin assignment (PLAZA 5.0)
Identifier: 19.2.4.2.1.5
Parent bin: Protein homeostasis > ubiquitin-proteasome system > membrane-associated protein degradation > ER-associated protein degradation (ERAD) > HRD1 E3 ubiquitin ligase complex

Genes assigned to this bin (2):
- LOC112286567 (uncharacterized LOC112286567)
- Pp3c9_14880
